Cellular respiration > oxidative phosphorylation > NADH dehydrogenase complex
Olea europaea, MapMan bin assignment (PLAZA 5.0)

Identifier: 2.4.1
Parent bin: Cellular respiration > oxidative phosphorylation
Child terms with annotated genes: Cellular respiration > oxidative phosphorylation > NADH dehydrogenase complex > module N (electron input) (6); Cellular respiration > oxidative phosphorylation > NADH dehydrogenase complex > module Q (electron output) (1); Cellular respiration > oxidative phosphorylation > NADH dehydrogenase complex > non-core modules (43)

Cellular respiration > oxidative phosphorylation > NADH dehydrogenase complex > module N (electron input) (6):
Oeu062704.1 Oeu019042.1 Oeu030292.1 Oeu058799.1 Oeu020305.1 Oeu062706.1

Cellular respiration > oxidative phosphorylation > NADH dehydrogenase complex > module Q (electron output) (1):
Oeu055570.1

Cellular respiration > oxidative phosphorylation > NADH dehydrogenase complex > non-core modules (43):
Oeu000158.1, Oeu002829.2, Oeu003268.1, Oeu003331.1, Oeu005493.1, Oeu005613.1, Oeu005968.1, Oeu006279.1, Oeu007709.1, Oeu007820.2, Oeu007878.1, Oeu008708.1, Oeu008823.1, Oeu008826.1, Oeu010607.1, Oeu011653.1, Oeu012313.1, Oeu013325.3, Oeu014251.1, Oeu015439.4, Oeu020711.1, Oeu021782.1, Oeu024849.1, Oeu026929.1, Oeu028466.1,
Oeu031471.1, Oeu031704.1, Oeu033769.1, Oeu035181.1, Oeu035567.1, Oeu038276.1, Oeu039133.1, Oeu041358.1, Oeu046129.2, Oeu046914.1, Oeu046994.1, Oeu052085.1, Oeu054123.1, Oeu055049.1, Oeu061668.1, Oeu062167.1, Oeu063732.2, Oeu064133.1
